Thiamine biosynthesis in Shigella dysenteriae Sd197

Genome GCF_000012005.1 (Gammaproteobacteria); 9 of 11 orthologous groups present.

- ThiC, 4-amino-2-methyl-5-hydroxymethylpyrimidine (HMP) synthase ThiC (COG0422; EC 4.1.99.17): SDY_RS18380 (WP_001276934.1, 631 aa)
  5-amino-1-(5-phospho-beta-D-ribosyl)imidazole + S-adenosyl-L-methionine = 4-amino-2-methyl-5-(phosphooxymethyl)pyrimidine + CO + 5'-deoxyadenosine + formate + L-methionine + 3 H(+)
- ThiD, Hydroxymethylpyrimidine/phosphomethylpyrimidine kinase (COG0351; EC 2.7.1.49;EC 2.7.4.7): SDY_RS11180 (WP_000822303.1, 266 aa)
  4-amino-5-hydroxymethyl-2-methylpyrimidine + ATP = 4-amino-2-methyl-5-(phosphooxymethyl)pyrimidine + ADP + H(+); 4-amino-2-methyl-5-(phosphooxymethyl)pyrimidine + ATP = 4-amino-2-methyl-5-(diphosphooxymethyl)pyrimidine + ADP
- ThiS, Sulfur carrier protein ThiS (COG2104): SDY_RS18395 (WP_001166243.1, 66 aa)
- ThiE, Thiamine monophosphate synthase (COG0352; EC 2.5.1.3): SDY_RS18385 (WP_000284604.1, 211 aa)
  (1) 2-[(2R,5Z)-2-carboxy-4-methylthiazol-5(2H)-ylidene]ethyl phosphate + 4-amino-2-methyl-5-(diphosphooxymethyl)pyrimidine + 2 H(+) = thiamine phosphate + CO2 + diphosphate. (2) 2-(2-carboxy-4-methylthiazol-5-yl)ethyl phosphate + 4-amino-2-methyl-5-(diphosphooxymethyl)pyrimidine + 2 H(+) = thiamine phosphate + CO2 + diphosphate. (3) 4-methyl-5-(2-phosphooxyethyl)-thiazole + 4-amino-2-methyl-5-(diphosphooxymethyl)pyrimidine + H(+) = thiamine phosphate + diphosphate
- ThiI, Adenylyl- and sulfurtransferase ThiI (COG0301; EC 2.8.1.4): SDY_RS01515 (WP_000668706.1, 482 aa)
  [ThiI sulfur-carrier protein]-S-sulfanyl-L-cysteine + a uridine in tRNA + 2 reduced [2Fe-2S]-[ferredoxin] + ATP + H(+) = [ThiI sulfur-carrier protein]-L-cysteine + a 4-thiouridine in tRNA + 2 oxidized [2Fe-2S]-[ferredoxin] + AMP + diphosphate
- ThiG, Thiazole synthase ThiGH, ThiG subunit (COG2022; EC 2.8.1.10): SDY_RS18400 (WP_000944122.1, 256 aa)
  [ThiS sulfur-carrier protein]-C-terminal-Gly-aminoethanethioate + 2-iminoacetate + 1-deoxy-D-xylulose 5-phosphate = [ThiS sulfur-carrier protein]-C-terminal Gly-Gly + 2-[(2R,5Z)-2-carboxy-4-methylthiazol-5(2H)-ylidene]ethyl phosphate + 2 H2O + H(+)
- ThiH, 2-iminoacetate synthase ThiH (COG1060; EC 4.1.99.19): SDY_RS18405 (WP_000847448.1, 377 aa)
  L-tyrosine + S-adenosyl-L-methionine + NADPH = 2-iminoacetate + 4-methylphenol + 5'-deoxyadenosine + L-methionine + NADP(+)
- ThiL, Thiamine monophosphate kinase (COG0611; EC 2.7.4.16): SDY_RS01565 (WP_000742105.1, 325 aa)
  thiamine phosphate + ATP = thiamine diphosphate + ADP
- ThiM, Hydroxyethylthiazole kinase (COG2145; EC 2.7.1.50): SDY_RS11185 (WP_001195629.1, 262 aa)
  5-(2-hydroxyethyl)-4-methylthiazole + ATP = 4-methyl-5-(2-phosphooxyethyl)-thiazole + ADP + H(+)
Not found in this genome: ThiN (COG1564), ThiR (COG1992)
